176090.4 (emmamglass/ProbioticsAndWomensHealth): Vitamin B6 metabolism
Organism: Streptococcus sinensis
7 reactions and 4 genes.
The model file names no subsystems; reactions are grouped by the subsystem or pathway that their identifiers have in BiGG, VMH, KEGG or MetaCyc, so a group may be only a fragment of its pathway.
Identifiers like sgo:SGO_0409 are KEGG genes, often of other species, which seem to stand in for this genome's matching genes.

- Pyridoxal + ATP <=> Pyridoxal phosphate + ADP + H+ in the cytosol. Rxnbwi-11.D (EC 2.7.1.35), encoded by sgo:SGO_0409.
- Pyridoxol + ATP <=> Pyridoxine phosphate + ADP + H+ in the cytosol. 2.7.1.35 (Plastidal) (EC 2.7.1.-), encoded by sgo:SGO_0409.
- PM + ATP <=> Pyridoxamine phosphate + ADP + H+ in the cytosol. 2.7.1.35 (Plastidal), encoded by sgo:SGO_0409.
- 4-(Phosphonooxy)-threonine + 2-Oxoglutarate <=> 2-Oxo-3-hydroxy-4-phosphobutanoate + L-Glutamate in the cytosol. O-Phospho-4-hydroxy-L-threonine:2-oxoglutarate aminotransferase (EC 2.6.1.52), encoded by ssa:SSA_1715.
- NAD + 4-(Phosphonooxy)-threonine <=> 2-Amino-3-oxo-4-phosphonooxybutyrate + NADH + H+ in the cytosol. NAD-dependent threonine 4-phosphate dehydrogenase (EC 1.1.1.262), encoded by rhj:HZY79_12550.
- H+ + 2-Amino-3-oxo-4-phosphonooxybutyrate => 3-Amino-2-oxopropyl phosphate + CO2 in the cytosol. rxn05116, encoded by rhj:HZY79_12550.
- H2O + 4-(Phosphonooxy)-threonine => 4-Hydroxy-L-threonine + Phosphate in the cytosol. O-Phospho-4-hydroxy-L-threonine phospho-lyase (adding water) (EC 4.2.3.1), encoded by sgo:SGO_0139.